EMBL GEMs Orenia metallireducens Z6: Cell Envelope Biosynthesis
Organism: Orenia metallireducens Z6
120 reactions and 38 genes.
The model file names no subsystems; reactions are grouped by the subsystem or pathway that their identifiers have in BiGG, VMH, KEGG or MetaCyc, so a group may be only a fragment of its pathway.

1. 3-oxoacyl-[acyl-carrier-protein] reductase (n-C4:0) (3OAR40), EC 1.1.1.100
   Acetoacetyl-ACP + H+ + Nicotinamide adenine dinucleotide phosphate - reduced <-> (3R)-3-Hydroxyacyl-[acyl-carrier protein] + Nicotinamide adenine dinucleotide phosphate  (cytosol)
   Genes: WP_068719452.1

2. 3-hydroxyacyl-[acyl-carrier-protein] dehydratase (n-C4:0) (3HAD40), EC 4.2.1.58
   (3R)-3-Hydroxyacyl-[acyl-carrier protein] -> But-2-enoyl-[acyl-carrier protein] + H2O  (cytosol)
   Genes: WP_068719526.1

3. Enoyl-[acyl-carrier-protein] reductase (NADH) (n-C4:0) (EAR40x), EC 2.3.1.-
   But-2-enoyl-[acyl-carrier protein] + H+ + Nicotinamide adenine dinucleotide - reduced -> Butyryl-ACP (n-C4:0ACP) + Nicotinamide adenine dinucleotide  (cytosol)
   Genes: WP_068717486.1 or WP_068718764.1

4. 3-oxoacyl-[acyl-carrier-protein] synthase (n-C6:0) (3OAS60), EC 2.3.1.86
   Butyryl-ACP (n-C4:0ACP) + H+ + Malonyl-[acyl-carrier protein] -> 3-Oxohexanoyl-[acyl-carrier protein] + Acyl carrier protein + CO2  (cytosol)
   Genes: WP_068717495.1 or WP_068718851.1 or WP_083189678.1

5. 3-oxoacyl-[acyl-carrier-protein] reductase (n-C6:0) (3OAR60), EC 2.3.1.86
   3-Oxohexanoyl-[acyl-carrier protein] + H+ + Nicotinamide adenine dinucleotide phosphate - reduced <-> (R)-3-Hydroxyhexanoyl-[acyl-carrier protein] + Nicotinamide adenine dinucleotide phosphate  (cytosol)
   Genes: WP_068719452.1

6. 3-hydroxyacyl-[acyl-carrier-protein] dehydratase (n-C6:0) (3HAD60), EC 4.2.1.59
   (R)-3-Hydroxyhexanoyl-[acyl-carrier protein] -> H2O + Trans-Hex-2-enoyl-[acyl-carrier protein]  (cytosol)
   Genes: WP_068719526.1

7. Enoyl-[acyl-carrier-protein] reductase (NADH) (n-C6:0) (EAR60x), EC 2.3.1.-
   H+ + Nicotinamide adenine dinucleotide - reduced + Trans-Hex-2-enoyl-[acyl-carrier protein] -> Hexanoyl-ACP (n-C6:0ACP) + Nicotinamide adenine dinucleotide  (cytosol)
   Genes: WP_068717486.1 or WP_068718764.1

8. 3-oxoacyl-[acyl-carrier-protein] synthase (n-C8:0) (3OAS80), EC 2.3.1.86
   H+ + Hexanoyl-ACP (n-C6:0ACP) + Malonyl-[acyl-carrier protein] -> 3-Oxooctanoyl-[acyl-carrier protein] + Acyl carrier protein + CO2  (cytosol)
   Genes: WP_068717495.1 or WP_068718851.1 or WP_083189678.1

9. 3-oxoacyl-[acyl-carrier-protein] reductase (n-C8:0) (3OAR80), EC 2.3.1.86
   3-Oxooctanoyl-[acyl-carrier protein] + H+ + Nicotinamide adenine dinucleotide phosphate - reduced <-> (R)-3-Hydroxyoctanoyl-[acyl-carrier protein] + Nicotinamide adenine dinucleotide phosphate  (cytosol)
   Genes: WP_068719452.1

10. 3-hydroxyacyl-[acyl-carrier-protein] dehydratase (n-C8:0) (3HAD80), EC 4.2.1.59
   (R)-3-Hydroxyoctanoyl-[acyl-carrier protein] -> H2O + Trans-Oct-2-enoyl-[acyl-carrier protein]  (cytosol)
   Genes: WP_068719526.1

11. Enoyl-[acyl-carrier-protein] reductase (NADH) (n-C8:0) (EAR80x), EC 2.3.1.-
   H+ + Nicotinamide adenine dinucleotide - reduced + Trans-Oct-2-enoyl-[acyl-carrier protein] -> Nicotinamide adenine dinucleotide + Octanoyl-ACP (n-C8:0ACP)  (cytosol)
   Genes: WP_068717486.1 or WP_068718764.1

12. 3-oxoacyl-[acyl-carrier-protein] synthase (n-C10:0) (3OAS100), EC 2.3.1.86
   H+ + Malonyl-[acyl-carrier protein] + Octanoyl-ACP (n-C8:0ACP) -> 3-Oxodecanoyl-[acyl-carrier protein] + Acyl carrier protein + CO2  (cytosol)
   Genes: WP_068717495.1 or WP_068718851.1 or WP_083189678.1

13. 3-oxoacyl-[acyl-carrier-protein] reductase (n-C10:0) (3OAR100), EC 2.3.1.86
   3-Oxodecanoyl-[acyl-carrier protein] + H+ + Nicotinamide adenine dinucleotide phosphate - reduced <-> (R)-3-Hydroxydecanoyl-[acyl-carrier protein] + Nicotinamide adenine dinucleotide phosphate  (cytosol)
   Genes: WP_068719452.1

14. 3-hydroxyacyl-[acyl-carrier-protein] dehydratase (n-C10:0) (3HAD100), EC 4.2.1.59
   (R)-3-Hydroxydecanoyl-[acyl-carrier protein] -> H2O + Trans-Dec-2-enoyl-[acyl-carrier protein]  (cytosol)
   Genes: WP_068719526.1

15. Enoyl-[acyl-carrier-protein] reductase (NADH) (n-C10:0) (EAR100x), EC 2.3.1.-
   H+ + Nicotinamide adenine dinucleotide - reduced + Trans-Dec-2-enoyl-[acyl-carrier protein] -> Decanoyl-ACP (n-C10:0ACP) + Nicotinamide adenine dinucleotide  (cytosol)
   Genes: WP_068717486.1 or WP_068718764.1

16. 3-oxoacyl-[acyl-carrier-protein] synthase (n-C12:0) (3OAS120), EC 2.3.1.86
   Decanoyl-ACP (n-C10:0ACP) + H+ + Malonyl-[acyl-carrier protein] -> 3-Oxododecanoyl-[acyl-carrier protein] + Acyl carrier protein + CO2  (cytosol)
   Genes: WP_068717495.1 or WP_068718851.1 or WP_083189678.1

17. 3-oxoacyl-[acyl-carrier-protein] reductase (n-C12:0) (3OAR120), EC 2.3.1.86
   3-Oxododecanoyl-[acyl-carrier protein] + H+ + Nicotinamide adenine dinucleotide phosphate - reduced <-> (R)-3-Hydroxydodecanoyl-[acyl-carrier protein] + Nicotinamide adenine dinucleotide phosphate  (cytosol)
   Genes: WP_068719452.1

18. 3-hydroxyacyl-[acyl-carrier-protein] dehydratase (n-C12:0) (3HAD120), EC 4.2.1.59
   (R)-3-Hydroxydodecanoyl-[acyl-carrier protein] -> H2O + Trans-Dodec-2-enoyl-[acyl-carrier protein]  (cytosol)
   Genes: WP_068719526.1

19. Enoyl-[acyl-carrier-protein] reductase (NADH) (n-C12:0) (EAR120x), EC 2.3.1.-
   H+ + Nicotinamide adenine dinucleotide - reduced + Trans-Dodec-2-enoyl-[acyl-carrier protein] -> Dodecanoyl-ACP (n-C12:0ACP) + Nicotinamide adenine dinucleotide  (cytosol)
   Genes: WP_068717486.1 or WP_068718764.1

20. 3-oxoacyl-[acyl-carrier-protein] synthase (n-C14:0) (3OAS140), EC 2.3.1.86
   Dodecanoyl-ACP (n-C12:0ACP) + H+ + Malonyl-[acyl-carrier protein] -> 3-Oxotetradecanoyl-[acyl-carrier protein] + Acyl carrier protein + CO2  (cytosol)
   Genes: WP_068717495.1 or WP_068718851.1 or WP_083189678.1

21. 3-oxoacyl-[acyl-carrier-protein] reductase (n-C14:0) (3OAR140), EC 2.3.1.86
   3-Oxotetradecanoyl-[acyl-carrier protein] + H+ + Nicotinamide adenine dinucleotide phosphate - reduced <-> (R)-3-Hydroxytetradecanoyl-[acyl-carrier protein] + Nicotinamide adenine dinucleotide phosphate  (cytosol)
   Genes: WP_068719452.1

22. 3-hydroxyacyl-[acyl-carrier-protein] dehydratase (n-C14:0) (3HAD140), EC 4.2.1.59
   (R)-3-Hydroxytetradecanoyl-[acyl-carrier protein] -> H2O + Trans-Tetradec-2-enoyl-[acyl-carrier protein]  (cytosol)
   Genes: WP_068719526.1

23. Enoyl-[acyl-carrier-protein] reductase (NADH) (n-C14:0) (EAR140x), EC 2.3.1.-
   H+ + Nicotinamide adenine dinucleotide - reduced + Trans-Tetradec-2-enoyl-[acyl-carrier protein] -> Myristoyl-ACP (n-C14:0ACP) + Nicotinamide adenine dinucleotide  (cytosol)
   Genes: WP_068717486.1 or WP_068718764.1

24. 3-oxoacyl-[acyl-carrier-protein] synthase (n-C16:0) (3OAS160), EC 2.3.1.86
   H+ + Malonyl-[acyl-carrier protein] + Myristoyl-ACP (n-C14:0ACP) -> 3-Oxohexadecanoyl-[acyl-carrier protein] + Acyl carrier protein + CO2  (cytosol)
   Genes: WP_068717495.1 or WP_068718851.1 or WP_083189678.1

25. 3-oxoacyl-[acyl-carrier-protein] reductase (n-C16:0) (3OAR160), EC 2.3.1.86
   3-Oxohexadecanoyl-[acyl-carrier protein] + H+ + Nicotinamide adenine dinucleotide phosphate - reduced <-> R-3-hydroxypalmitoyl-[acyl-carrier protein] + Nicotinamide adenine dinucleotide phosphate  (cytosol)
   Genes: WP_068719452.1

26. 3-hydroxyacyl-[acyl-carrier-protein] dehydratase (n-C16:0) (3HAD160), EC 4.2.1.59
   R-3-hydroxypalmitoyl-[acyl-carrier protein] -> H2O + Trans-Hexadec-2-enoyl-[acyl-carrier protein]  (cytosol)
   Genes: WP_068719526.1

27. Enoyl-[acyl-carrier-protein] reductase (NADH) (n-C16:0) (EAR160x), EC 1.3.1.9
   H+ + Nicotinamide adenine dinucleotide - reduced + Trans-Hexadec-2-enoyl-[acyl-carrier protein] -> Nicotinamide adenine dinucleotide + Palmitoyl-ACP (n-C16:0ACP)  (cytosol)
   Genes: WP_068717486.1 or WP_068718764.1

28. 3-oxoacyl-[acyl-carrier-protein] synthase (n-C18:0) (3OAS180), EC 2.3.1.41
   H+ + Malonyl-[acyl-carrier protein] + Palmitoyl-ACP (n-C16:0ACP) -> 3-Oxooctadecanoyl-[acyl-carrier protein] + Acyl carrier protein + CO2  (cytosol)
   Genes: WP_068717495.1 or WP_068718851.1 or WP_083189678.1

29. 3-oxoacyl-[acyl-carrier-protein] reductase (n-C18:0) (3OAR180), EC 1.1.1.100
   3-Oxooctadecanoyl-[acyl-carrier protein] + H+ + Nicotinamide adenine dinucleotide phosphate - reduced <-> (R)-3-Hydroxyoctadecanoyl-[acyl-carrier protein] + Nicotinamide adenine dinucleotide phosphate  (cytosol)
   Genes: WP_068719452.1

30. 3-hydroxyacyl-[acyl-carrier-protein] dehydratase (n-C18:0) (3HAD180), EC 4.2.1.61
   (R)-3-Hydroxyoctadecanoyl-[acyl-carrier protein] -> H2O + Trans-octadec-2-enoyl-[acyl-carrier protein]  (cytosol)
   Genes: WP_068719526.1

31. Enoyl-[acyl-carrier-protein] reductase (NADH) (n-C18:0) (EAR180x), EC 1.3.1.9
   H+ + Nicotinamide adenine dinucleotide - reduced + Trans-octadec-2-enoyl-[acyl-carrier protein] -> Nicotinamide adenine dinucleotide + Octadecanoyl-ACP (n-C18:0ACP)  (cytosol)
   Genes: WP_068717486.1 or WP_068718764.1

32. Enoyl-[acyl-carrier-protein] reductase (NADPH) (n-C18:0) (EAR180y), EC 1.3.1.10
   H+ + Nicotinamide adenine dinucleotide phosphate - reduced + Trans-octadec-2-enoyl-[acyl-carrier protein] -> Nicotinamide adenine dinucleotide phosphate + Octadecanoyl-ACP (n-C18:0ACP)  (cytosol)
   Genes: WP_068718764.1

33. Acyl-[acyl-carrier-protein] synthetase (n-C14:0) (AACPS1), EC 6.2.1.20
   Acyl carrier protein + ATP + Tetradecanoate (n-C14:0) -> AMP + Myristoyl-ACP (n-C14:0ACP) + Diphosphate  (cytosol)

34. Acyl-[acyl-carrier-protein] synthetase  (n-C14:1) (AACPS2), EC 6.2.1.20
   Acyl carrier protein + ATP + Tetradecenoate (n-C14:1) -> AMP + Diphosphate + Cis-tetradec-7-enoyl-[acyl-carrier protein] (n-C14:1)  (cytosol)

35. 3-oxoacyl-[acyl-carrier-protein] synthase (n-C16:1) (3OAS161), EC 2.3.1.41
   H+ + Malonyl-[acyl-carrier protein] + Cis-tetradec-7-enoyl-[acyl-carrier protein] (n-C14:1) -> 3-oxo-cis-palm-9-eoyl-[acyl-carrier protein] + Acyl carrier protein + CO2  (cytosol)
   Genes: WP_068717495.1 or WP_068718851.1 or WP_083189678.1

36. 3-oxoacyl-[acyl-carrier-protein] reductase (n-C16:1) (3OAR161), EC 1.1.1.100
   3-oxo-cis-palm-9-eoyl-[acyl-carrier protein] + H+ + Nicotinamide adenine dinucleotide phosphate - reduced -> (R)-3-hydroxy-cis-palm-9-eoyl-[acyl-carrier protein] + Nicotinamide adenine dinucleotide phosphate  (cytosol)
   Genes: WP_068719452.1

37. 3-hydroxyacyl-[acyl-carrier-protein] dehydratase (n-C16:1) (3HAD161), EC 4.2.1.61
   (R)-3-hydroxy-cis-palm-9-eoyl-[acyl-carrier protein] -> H2O + Trans-3-cis-9-palmitoleoyl-[acyl-carrier protein]  (cytosol)
   Genes: WP_068719526.1

38. Enoyl-[acyl-carrier-protein] reductase (NADH) (n-C16:1) (EAR161x), EC 1.3.1.9
   H+ + Nicotinamide adenine dinucleotide - reduced + Trans-3-cis-9-palmitoleoyl-[acyl-carrier protein] -> Cis-hexadec-9-enoyl-[acyl-carrier protein] (n-C16:1) + Nicotinamide adenine dinucleotide  (cytosol)
   Genes: WP_068717486.1 or WP_068718764.1

39. 3-oxoacyl-[acyl-carrier-protein] synthase (n-C18:1) (3OAS181), EC 2.3.1.179
   H+ + Cis-hexadec-9-enoyl-[acyl-carrier protein] (n-C16:1) + Malonyl-[acyl-carrier protein] -> 3-oxo-cis-vacc-11-enoyl-[acyl-carrier protein] + Acyl carrier protein + CO2  (cytosol)
   Genes: WP_068717495.1 or WP_068718851.1 or WP_083189678.1

40. 3-oxoacyl-[acyl-carrier-protein] reductase (n-C18:1) (3OAR181), EC 1.1.1.100
   3-oxo-cis-vacc-11-enoyl-[acyl-carrier protein] + H+ + Nicotinamide adenine dinucleotide phosphate - reduced -> (R)-3-hydroxy-cis-vacc-11-enoyl-[acyl-carrier protein] + Nicotinamide adenine dinucleotide phosphate  (cytosol)
   Genes: WP_068719452.1

41. 3-hydroxyacyl-[acyl-carrier-protein] dehydratase (n-C18:1) (3HAD181), EC 4.2.1.61
   (R)-3-hydroxy-cis-vacc-11-enoyl-[acyl-carrier protein] -> H2O + Trans-3-cis-11-vacceoyl-[acyl-carrier protein]  (cytosol)
   Genes: WP_068719526.1

42. Enoyl-[acyl-carrier-protein] reductase (NADH) (n-C18:1) (EAR181x), EC 1.3.1.9
   H+ + Nicotinamide adenine dinucleotide - reduced + Trans-3-cis-11-vacceoyl-[acyl-carrier protein] -> Nicotinamide adenine dinucleotide + Cis-octadec-11-enoyl-[acyl-carrier protein] (n-C18:1)  (cytosol)
   Genes: WP_068717486.1 or WP_068718764.1

43. Enoyl-[acyl-carrier-protein] reductase (NADPH) (n-C18:1) (EAR181y), EC 1.3.1.10
   H+ + Nicotinamide adenine dinucleotide phosphate - reduced + Trans-3-cis-11-vacceoyl-[acyl-carrier protein] -> Nicotinamide adenine dinucleotide phosphate + Cis-octadec-11-enoyl-[acyl-carrier protein] (n-C18:1)  (cytosol)
   Genes: WP_068718764.1

44. Acyl-[acyl-carrier-protein] synthetase  (n-C16:0) (AACPS3), EC 6.2.1.20
   Acyl carrier protein + ATP + Hexadecanoate (n-C16:0) -> AMP + Palmitoyl-ACP (n-C16:0ACP) + Diphosphate  (cytosol)

45. Acyl-[acyl-carrier-protein] synthetase  (n-C16:1) (AACPS4)
   Acyl carrier protein + ATP + Hexadecenoate (n-C16:1) -> AMP + Cis-hexadec-9-enoyl-[acyl-carrier protein] (n-C16:1) + Diphosphate  (cytosol)

46. Acyl-[acyl-carrier-protein] synthetase  (n-C18:1) (AACPS5)
   Acyl carrier protein + ATP + Octadecenoate (n-C18:1) -> AMP + Cis-octadec-11-enoyl-[acyl-carrier protein] (n-C18:1) + Diphosphate  (cytosol)

47. Acyl-[acyl-carrier-protein] synthetase  (n-C18:0) (AACPS6), EC 6.2.1.20
   Acyl carrier protein + ATP + Octadecanoate (n-C18:0) -> AMP + Octadecanoyl-ACP (n-C18:0ACP) + Diphosphate  (cytosol)

48. Acyl-[acyl-carrier-protein] synthetase  (n-C12:0) (AACPS7), EC 6.2.1.
   Acyl carrier protein + ATP + Dodecanoate (n-C12:0) -> AMP + Dodecanoyl-ACP (n-C12:0ACP) + Diphosphate  (cytosol)

49. Enoyl-[acyl-carrier-protein] reductase (NADPH) (n-C16:1) (EAR161y), EC 1.3.1.10
   H+ + Nicotinamide adenine dinucleotide phosphate - reduced + Trans-3-cis-9-palmitoleoyl-[acyl-carrier protein] -> Cis-hexadec-9-enoyl-[acyl-carrier protein] (n-C16:1) + Nicotinamide adenine dinucleotide phosphate  (cytosol)
   Genes: WP_068718764.1

50. Enoyl-[acyl-carrier-protein] reductase (NADPH) (n-C16:0) (EAR160y), EC 1.3.1.10
   H+ + Nicotinamide adenine dinucleotide phosphate - reduced + Trans-Hexadec-2-enoyl-[acyl-carrier protein] -> Nicotinamide adenine dinucleotide phosphate + Palmitoyl-ACP (n-C16:0ACP)  (cytosol)
   Genes: WP_068718764.1

51. Enoyl-[acyl-carrier-protein] reductase (NADPH) (n-C14:0) (EAR140y), EC 2.3.1.86
   H+ + Nicotinamide adenine dinucleotide phosphate - reduced + Trans-Tetradec-2-enoyl-[acyl-carrier protein] -> Myristoyl-ACP (n-C14:0ACP) + Nicotinamide adenine dinucleotide phosphate  (cytosol)
   Genes: WP_068718764.1

52. Enoyl-[acyl-carrier-protein] reductase (NADPH) (n-C12:0) (EAR120y), EC 2.3.1.86
   H+ + Nicotinamide adenine dinucleotide phosphate - reduced + Trans-Dodec-2-enoyl-[acyl-carrier protein] -> Dodecanoyl-ACP (n-C12:0ACP) + Nicotinamide adenine dinucleotide phosphate  (cytosol)
   Genes: WP_068718764.1

53. Enoyl-[acyl-carrier-protein] reductase (NADPH) (n-C10:0) (EAR100y), EC 2.3.1.86
   H+ + Nicotinamide adenine dinucleotide phosphate - reduced + Trans-Dec-2-enoyl-[acyl-carrier protein] -> Decanoyl-ACP (n-C10:0ACP) + Nicotinamide adenine dinucleotide phosphate  (cytosol)
   Genes: WP_068718764.1

54. Trans-2-decenoyl-ACP isomerase (T2DECAI)
   Trans-Dec-2-enoyl-[acyl-carrier protein] <-> Cis-dec-3-enoyl-[acyl-carrier protein] (n-C10:1)  (cytosol)
   Genes: WP_068719526.1

55. 3-oxoacyl-[acyl-carrier-protein] synthase (n-C12:1) (3OAS121), EC 2.3.1.41
   Cis-dec-3-enoyl-[acyl-carrier protein] (n-C10:1) + H+ + Malonyl-[acyl-carrier protein] -> 3-oxo-cis-dodec-5-enoyl-[acyl-carrier protein] + Acyl carrier protein + CO2  (cytosol)
   Genes: WP_068717495.1 or WP_068718851.1 or WP_083189678.1

56. 3-oxoacyl-[acyl-carrier-protein] reductase (n-C12:1) (3OAR121), EC 1.1.1.100
   3-oxo-cis-dodec-5-enoyl-[acyl-carrier protein] + H+ + Nicotinamide adenine dinucleotide phosphate - reduced -> (R)-3-hydroxy-cis-dodec-5-enoyl-[acyl-carrier protein] + Nicotinamide adenine dinucleotide phosphate  (cytosol)
   Genes: WP_068719452.1

57. 3-hydroxyacyl-[acyl-carrier-protein] dehydratase (n-C12:1) (3HAD121), EC 4.2.1.61
   (R)-3-hydroxy-cis-dodec-5-enoyl-[acyl-carrier protein] -> H2O + Trans-3-cis-5-dodecenoyl-[acyl-carrier protein]  (cytosol)
   Genes: WP_068719526.1

58. Enoyl-[acyl-carrier-protein] reductase (NADH) (n-C12:1) (EAR121x), EC 1.3.1.9
   H+ + Nicotinamide adenine dinucleotide - reduced + Trans-3-cis-5-dodecenoyl-[acyl-carrier protein] -> Cis-dodec-5-enoyl-[acyl-carrier protein] (n-C12:1) + Nicotinamide adenine dinucleotide  (cytosol)
   Genes: WP_068717486.1 or WP_068718764.1

59. 3-oxoacyl-[acyl-carrier-protein] synthase (n-C14:1) (3OAS141), EC 2.3.1.41
   Cis-dodec-5-enoyl-[acyl-carrier protein] (n-C12:1) + H+ + Malonyl-[acyl-carrier protein] -> 3-oxo-cis-myristol-7-eoyl-[acyl-carrier protein] + Acyl carrier protein + CO2  (cytosol)
   Genes: WP_068717495.1 or WP_068718851.1 or WP_083189678.1

60. 3-oxoacyl-[acyl-carrier-protein] reductase (n-C14:1) (3OAR141), EC 1.1.1.100
   3-oxo-cis-myristol-7-eoyl-[acyl-carrier protein] + H+ + Nicotinamide adenine dinucleotide phosphate - reduced -> (R)-3-hydroxy-cis-myristol-7-eoyl-[acyl-carrier protein] + Nicotinamide adenine dinucleotide phosphate  (cytosol)
   Genes: WP_068719452.1

61. 3-hydroxyacyl-[acyl-carrier-protein] dehydratase (n-C14:1) (3HAD141), EC 4.2.1.61
   (R)-3-hydroxy-cis-myristol-7-eoyl-[acyl-carrier protein] -> H2O + Trans-3-cis-7-myristoleoyl-[acyl-carrier protein]  (cytosol)
   Genes: WP_068719526.1

62. Enoyl-[acyl-carrier-protein] reductase (NADH) (n-C14:1) (EAR141x), EC 1.3.1.9
   H+ + Nicotinamide adenine dinucleotide - reduced + Trans-3-cis-7-myristoleoyl-[acyl-carrier protein] -> Nicotinamide adenine dinucleotide + Cis-tetradec-7-enoyl-[acyl-carrier protein] (n-C14:1)  (cytosol)
   Genes: WP_068717486.1 or WP_068718764.1

63. Enoyl-[acyl-carrier-protein] reductase (NADPH) (n-C14:1) (EAR141y), EC 1.3.1.10
   H+ + Nicotinamide adenine dinucleotide phosphate - reduced + Trans-3-cis-7-myristoleoyl-[acyl-carrier protein] -> Nicotinamide adenine dinucleotide phosphate + Cis-tetradec-7-enoyl-[acyl-carrier protein] (n-C14:1)  (cytosol)
   Genes: WP_068718764.1

64. Enoyl-[acyl-carrier-protein] reductase (NADPH) (n-C12:1) (EAR121y), EC 1.3.1.10
   H+ + Nicotinamide adenine dinucleotide phosphate - reduced + Trans-3-cis-5-dodecenoyl-[acyl-carrier protein] -> Cis-dodec-5-enoyl-[acyl-carrier protein] (n-C12:1) + Nicotinamide adenine dinucleotide phosphate  (cytosol)
   Genes: WP_068718764.1

65. Enoyl-[acyl-carrier-protein] reductase (NADPH) (n-C8:0) (EAR80y), EC 2.3.1.86
   H+ + Nicotinamide adenine dinucleotide phosphate - reduced + Trans-Oct-2-enoyl-[acyl-carrier protein] -> Nicotinamide adenine dinucleotide phosphate + Octanoyl-ACP (n-C8:0ACP)  (cytosol)
   Genes: WP_068718764.1

66. Enoyl-[acyl-carrier-protein] reductase (NADPH) (n-C6:0) (EAR60y), EC 2.3.1.86
   H+ + Nicotinamide adenine dinucleotide phosphate - reduced + Trans-Hex-2-enoyl-[acyl-carrier protein] -> Hexanoyl-ACP (n-C6:0ACP) + Nicotinamide adenine dinucleotide phosphate  (cytosol)
   Genes: WP_068718764.1

67. Enoyl-[acyl-carrier-protein] reductase (NADPH) (n-C4:0) (EAR40y), EC 2.3.1.86
   But-2-enoyl-[acyl-carrier protein] + H+ + Nicotinamide adenine dinucleotide phosphate - reduced -> Butyryl-ACP (n-C4:0ACP) + Nicotinamide adenine dinucleotide phosphate  (cytosol)
   Genes: WP_068718764.1

68. D-alanine-D-alanine ligase (reversible) (ALAALAr), EC 6.3.2.4
   2 D-Alanine + ATP <-> ADP + D-Alanyl-D-alanine + H+ + Phosphate  (cytosol)
   Genes: WP_068715330.1

69. UDP-N-acetylmuramoyl-L-alanyl-D-glutamyl-meso-2,6-diaminopimeloyl-D-alanyl-D-alanine synthetase (UGMDDS), EC 6.3.2.10
   D-Alanyl-D-alanine + ATP + UDP-N-acetylmuramoyl-L-alanyl-D-gamma-glutamyl-meso-2,6-diaminopimelate -> ADP + H+ + Phosphate + UDP-N-acetylmuramoyl-L-alanyl-D-glutamyl-meso-2,6-diaminopimeloyl-D-alanyl-D-alanine  (cytosol)
   Genes: WP_083189711.1

70. Phospho-N-acetylmuramoyl-pentapeptide-transferase (meso-2,6-diaminopimelate) (PAPPT3), EC 2.7.8.13
   Undecaprenyl phosphate + UDP-N-acetylmuramoyl-L-alanyl-D-glutamyl-meso-2,6-diaminopimeloyl-D-alanyl-D-alanine -> Undecaprenyl-diphospho-N-acetylmuramoyl-L-alanyl-D-glutamyl-meso-2,6-diaminopimeloyl-D-alanyl-D-alanine + UMP  (cytosol)
   Genes: WP_068715256.1

71. UDP-N-acetylglucosamine-N-acetylmuramyl-(pentapeptide)pyrophosphoryl-undecaprenol N-acetylglucosamine transferase (UAGPT3), EC 2.4.1.227
   UDP-N-acetyl-D-glucosamine + Undecaprenyl-diphospho-N-acetylmuramoyl-L-alanyl-D-glutamyl-meso-2,6-diaminopimeloyl-D-alanyl-D-alanine -> H+ + Undecaprenyl-diphospho-N-acetylmuramoyl-(N-acetylglucosamine)-L-ala-D-glu-meso-2,6-diaminopimeloyl-D-ala-D-ala + UDP  (cytosol)
   Genes: WP_068715251.1

72. Fatty-acid-CoA ligase (dodecanoate transport via vectoral Co-A coupling) (FACOAL120t2pp)
   ATP [cytosol] + Coenzyme A [cytosol] + Dodecanoate (n-C12:0) [periplasm] + H+ [periplasm] -> AMP [cytosol] + Dodecanoyl-CoA (n-C12:0CoA) [cytosol] + H+ [cytosol] + Diphosphate [cytosol]
   Genes: WP_083189724.1

73. Fatty-acid-CoA thioesterase (dodecanoate) (FACOAE120), EC 3.1.2.2
   Dodecanoyl-CoA (n-C12:0CoA) + H2O -> Coenzyme A + Dodecanoate (n-C12:0) + H+  (cytosol)

74. Fatty-acid-CoA ligase (tetradecanoate transport via vectoral Co-A coupling) (FACOAL140t2pp)
   ATP [cytosol] + Coenzyme A [cytosol] + H+ [periplasm] + Tetradecanoate (n-C14:0) [periplasm] -> AMP [cytosol] + H+ [cytosol] + Diphosphate [cytosol] + Tetradecanoyl-CoA (n-C14:0CoA) [cytosol]
   Genes: WP_083189724.1

75. Fatty-acid-CoA thioesterase (tetradecanoate) (FACOAE140), EC 3.1.2.2
   H2O + Tetradecanoyl-CoA (n-C14:0CoA) -> Coenzyme A + H+ + Tetradecanoate (n-C14:0)  (cytosol)

76. Fatty-acid-CoA ligase (tetradecenoate transport via vectoral Co-A coupling) (FACOAL141t2pp)
   ATP [cytosol] + Coenzyme A [cytosol] + H+ [periplasm] + Tetradecenoate (n-C14:1) [periplasm] -> AMP [cytosol] + H+ [cytosol] + Diphosphate [cytosol] + Tetradecenoyl-CoA (n-C14:1CoA) [cytosol]
   Genes: WP_083189724.1

77. Fatty-acid-CoA thioesterase (tetradecenoate) (FACOAE141)
   H2O + Tetradecenoyl-CoA (n-C14:1CoA) -> Coenzyme A + H+ + Tetradecenoate (n-C14:1)  (cytosol)

78. Fatty-acid-CoA ligase (hexadecanoate transport via vectoral Co-A coupling) (FACOAL160t2pp)
   ATP [cytosol] + Coenzyme A [cytosol] + H+ [periplasm] + Hexadecanoate (n-C16:0) [periplasm] -> AMP [cytosol] + H+ [cytosol] + Palmitoyl-CoA (n-C16:0CoA) [cytosol] + Diphosphate [cytosol]
   Genes: WP_083189724.1

79. Fatty-acid-CoA thioesterase (hexadecanoate) (FACOAE160), EC 3.1.2.22
   H2O + Palmitoyl-CoA (n-C16:0CoA) -> Coenzyme A + H+ + Hexadecanoate (n-C16:0)  (cytosol)

80. Fatty-acid-CoA ligase (hexadecenoate transport via vectoral Co-A coupling) (FACOAL161t2pp)
   ATP [cytosol] + Coenzyme A [cytosol] + H+ [periplasm] + Hexadecenoate (n-C16:1) [periplasm] -> AMP [cytosol] + H+ [cytosol] + Hexadecenoyl-CoA (n-C16:1CoA) [cytosol] + Diphosphate [cytosol]
   Genes: WP_083189724.1

81. Fatty-acid-CoA thioesterase (hexadecenoate) (FACOAE161)
   H2O + Hexadecenoyl-CoA (n-C16:1CoA) -> Coenzyme A + H+ + Hexadecenoate (n-C16:1)  (cytosol)

82. Fatty-acid-CoA ligase (octadecanoate transport via vectoral Co-A coupling) (FACOAL180t2pp)
   ATP [cytosol] + Coenzyme A [cytosol] + H+ [periplasm] + Octadecanoate (n-C18:0) [periplasm] -> AMP [cytosol] + H+ [cytosol] + Diphosphate [cytosol] + Stearoyl-CoA (n-C18:0CoA) [cytosol]
   Genes: WP_083189724.1

83. Fatty-acid-CoA thioesterase (octadecanoate) (FACOAE180), EC 3.1.2.2
   H2O + Stearoyl-CoA (n-C18:0CoA) -> Coenzyme A + H+ + Octadecanoate (n-C18:0)  (cytosol)

84. Fatty-acid-CoA ligase (octadecenoate transport via vectoral Co-A coupling) (FACOAL181t2pp)
   ATP [cytosol] + Coenzyme A [cytosol] + H+ [periplasm] + Octadecenoate (n-C18:1) [periplasm] -> AMP [cytosol] + H+ [cytosol] + Octadecenoyl-CoA (n-C18:1CoA) [cytosol] + Diphosphate [cytosol]
   Genes: WP_083189724.1

85. Fatty-acid-CoA ligase (hexanoate transport via vectoral Co-A coupling) (FACOAL60t2pp)
   ATP [cytosol] + Coenzyme A [cytosol] + H+ [periplasm] + Hexanoate (n-C6:0) [periplasm] -> AMP [cytosol] + H+ [cytosol] + Hexanoyl-CoA (n-C6:0CoA) [cytosol] + Diphosphate [cytosol]
   Genes: WP_083189724.1

86. Fatty-acid-CoA thioesterase (hexanoate) (FACOAE60)
   H2O + Hexanoyl-CoA (n-C6:0CoA) -> Coenzyme A + H+ + Hexanoate (n-C6:0)  (cytosol)

87. Glucosamine-1-phosphate N-acetyltransferase (G1PACT), EC 2.3.1.157
   Acetyl-CoA + D-Glucosamine 1-phosphate -> N-Acetyl-D-glucosamine 1-phosphate + Coenzyme A + H+  (cytosol)
   Genes: WP_068715533.1 or WP_068719665.1

88. UDP-N-acetylglucosamine diphosphorylase (UAGDP), EC 2.7.7.23
   N-Acetyl-D-glucosamine 1-phosphate + H+ + UTP -> Diphosphate + UDP-N-acetyl-D-glucosamine  (cytosol)
   Genes: WP_068715533.1 or WP_068719665.1

89. UDP-N-acetylglucosamine 1-carboxyvinyltransferase (UAGCVT), EC 2.5.1.7
   Phosphoenolpyruvate + UDP-N-acetyl-D-glucosamine -> Phosphate + UDP-N-acetyl-3-O-(1-carboxyvinyl)-D-glucosamine  (cytosol)
   Genes: WP_068715247.1 or WP_068719553.1

90. UDP-N-acetylenolpyruvoylglucosamine reductase (UAPGR), EC 1.3.1.98
   H+ + Nicotinamide adenine dinucleotide phosphate - reduced + UDP-N-acetyl-3-O-(1-carboxyvinyl)-D-glucosamine -> Nicotinamide adenine dinucleotide phosphate + UDP-N-acetylmuramate  (cytosol)
   Genes: WP_068715249.1 or WP_068717105.1

91. UDP-N-acetylmuramoyl-L-alanine synthetase (UAMAS), EC 6.3.2.8
   L-Alanine + ATP + UDP-N-acetylmuramate -> ADP + H+ + Phosphate + UDP-N-acetylmuramoyl-L-alanine  (cytosol)
   Genes: WP_068718401.1

92. UDP-N-acetylmuramoyl-L-alanyl-D-glutamate synthetase (UAMAGS), EC 6.3.2.9
   ATP + D-Glutamate + UDP-N-acetylmuramoyl-L-alanine -> ADP + H+ + Phosphate + UDP-N-acetylmuramoyl-L-alanyl-D-glutamate  (cytosol)
   Genes: WP_068715332.1

93. UDP-N-acetylmuramoyl-L-alanyl-D-glutamyl-meso-2,6-diaminopimelate synthetase (UAAGDS), EC 6.3.2.13
   Meso-2,6-Diaminoheptanedioate + ATP + UDP-N-acetylmuramoyl-L-alanyl-D-glutamate -> ADP + H+ + Phosphate + UDP-N-acetylmuramoyl-L-alanyl-D-gamma-glutamyl-meso-2,6-diaminopimelate  (cytosol)
   Genes: WP_068715257.1 or WP_068718268.1

94. Alpha-D-glucose cytidylyltransferase (G1PCTYT), EC 2.7.7.33
   CTP + D-Glucose 1-phosphate + H+ <-> Diphosphate + CDP-glucose  (cytosol)
   Genes: WP_068715533.1

95. CDP glucose 4 6 dehydratase (CDPGLC46DH), EC 4.2.1.45
   CDP-glucose -> H2O + CDP-4-dehydro-6-deoxy-D-glucose  (cytosol)

96. CDP 4 dehydro 6 deoxyglucose reductase (CDP4D6DGLCRx)
   H+ + Nicotinamide adenine dinucleotide - reduced + CDP-4-dehydro-6-deoxy-D-glucose -> H2O + Nicotinamide adenine dinucleotide + CDP-4-dehydro-3-6-dideoxy-D-glucose  (cytosol)

97. CDP abequose synthase (CDPABEQS)
   H+ + Nicotinamide adenine dinucleotide - reduced + CDP-4-dehydro-3-6-dideoxy-D-glucose -> Nicotinamide adenine dinucleotide + CDP-abequose  (cytosol)

98. Abequosyl transferase (UDCPAT)
   CDP-abequose + Undecaprenyl diphosphate galactose-rhamnose-mannose -> CDP + H+ + Undecaprenyl diphosphate galactose-rhamnose-mannose-abequose  (cytosol)

99. O-antigen Acetyl-Transferase (OACT)
   Acetyl-CoA + Undecaprenyl diphosphate galactose-rhamnose-mannose-abequose -> Coenzyme A + Undecaprenyl diphosphate galactose-rhamnose-mannose-abequose-acetyl  (cytosol)

100. Glucose-1-phosphate thymidylyltransferase (G1PTT), EC 2.7.7.24
   DTTP + D-Glucose 1-phosphate + H+ -> DTDPglucose + Diphosphate  (cytosol)
   Genes: WP_068719476.1

101. DTDPglucose 4,6-dehydratase (TDPGDH), EC 4.2.1.46
   DTDPglucose -> DTDP-4-dehydro-6-deoxy-D-glucose + H2O  (cytosol)
   Genes: WP_068715565.1 or WP_068719474.1

102. DTDP-4-dehydrorhamnose 3,5-epimerase (TDPDRE), EC 5.1.3.13
   DTDP-4-dehydro-6-deoxy-D-glucose -> DTDP-4-dehydro-6-deoxy-L-mannose  (cytosol)
   Genes: WP_068719475.1

103. DTDP-4-dehydrorhamnose reductase (TDPDRR), EC 1.1.1.133
   DTDP-4-dehydro-6-deoxy-L-mannose + H+ + Nicotinamide adenine dinucleotide phosphate - reduced -> DTDP-L-rhamnose + Nicotinamide adenine dinucleotide phosphate  (cytosol)
   Genes: WP_068719824.1

104. Rhamnosyl transferase (UDCPRT)
   DTDP-L-rhamnose + Undecaprenyl diphosphate galactose -> DTDP + H+ + Undecaprenyl diphosphate galactose-rhamnose  (cytosol)

105. Mannosyl transferase (UDCPMT)
   GDP-D-mannose + Undecaprenyl diphosphate galactose-rhamnose -> GDP + H+ + Undecaprenyl diphosphate galactose-rhamnose-mannose  (cytosol)

106. UTP-glucose-1-phosphate uridylyltransferase (irreversible) (GALUi), EC 2.7.7.9
   D-Glucose 1-phosphate + H+ + UTP -> Diphosphate + UDPglucose  (cytosol)
   Genes: WP_068719466.1

107. UDPglucose 6-dehydrogenase (UDPGD), EC 1.1.1.22
   H2O + 2 Nicotinamide adenine dinucleotide + UDPglucose -> 3 H+ + 2 Nicotinamide adenine dinucleotide - reduced + UDP-D-glucuronate  (cytosol)
   Genes: WP_068719468.1 or WP_068719473.1

108. Glutamine-fructose-6-phosphate transaminase (GF6PTA), EC 2.6.1.16
   D-Fructose 6-phosphate + L-Glutamine -> D-Glucosamine 6-phosphate + L-Glutamate  (cytosol)
   Genes: WP_068715853.1

109. Phosphoglucosamine mutase (PGAMT), EC 5.4.2.10
   D-Glucosamine 1-phosphate <-> D-Glucosamine 6-phosphate  (cytosol)
   Genes: WP_068715855.1

110. Glutamate racemase (GLUR), EC 5.1.1.3
   D-Glutamate <-> L-Glutamate  (cytosol)
   Genes: WP_068719286.1

111. Mannose-1-phosphate guanylyltransferase (GDP) (MAN1PT2), EC 2.7.7.22
   GDP + H+ + D-Mannose 1-phosphate -> GDP-D-mannose + Phosphate  (cytosol)
   Genes: WP_068719487.1

112. Murein D,D-carboxypeptidase (murein5px4p) (periplasm) (MDDCP1ex), EC 3.4.16.4
   H2O + Two disacharide linked murein units, pentapeptide crosslinked tetrapeptide (A2pm->D-ala) (middle of chain) -> D-Alanine + Two disacharide linked murein units, tetrapeptide corsslinked tetrapeptide (A2pm->D-ala) (middle of chain)  (extracellular space)
   Genes: WP_068716451.1

113. Murein D,D-carboxypeptidase (murein5px4px4p) (periplasm) (MDDCP2ex), EC 3.4.16.4
   H2O + Three disacharide linked murein units (pentapeptide crosslinked tetrapeptide (A2pm->D-ala) tetrapeptide corsslinked tetrapeptide (A2pm->D-ala)) (middle of chain) -> D-Alanine + Three disacharide linked murein units (tetrapeptide crosslinked tetrapeptide (A2pm->D-ala) & tetrapeptide corsslinked tetrapeptide (A2pm->D-ala)) (middle of chain)  (extracellular space)
   Genes: WP_068716451.1

114. Murein D,D-carboxypeptidase (murein5p5p) (periplasm) (MDDCP3ex), EC 3.4.16.4
   H2O + Two linked disacharide pentapeptide murein units (uncrosslinked, middle of chain) -> D-Alanine + Two linked disacharide pentapeptide and tetrapeptide murein units (uncrosslinked, middle of chain)  (extracellular space)
   Genes: WP_068716451.1

115. Murein D,D-carboxypeptidase (murein5p4p) (periplasm) (MDDCP4ex), EC 3.4.16.4
   H2O + Two linked disacharide pentapeptide and tetrapeptide murein units (uncrosslinked, middle of chain) -> D-Alanine + Two linked disacharide tetrapeptide murein units (uncrosslinked, middle of chain)  (extracellular space)
   Genes: WP_068716451.1

116. Murein D,D-carboxypeptidase (murein5p3p) (periplasm) (MDDCP5ex), EC 3.4.16.4
   H2O + Two linked disacharide pentapeptide and tripeptide murein units (uncrosslinked, middle of chain) -> D-Alanine + Two linked disacharide tetrapeptide and tripeptide murein units (uncrosslinked, middle of chain)  (extracellular space)
   Genes: WP_068716451.1

117. Undecaprenyl-diphosphatase (UDCPDP)
   H2O + Undecaprenyl diphosphate -> H+ + Phosphate + Undecaprenyl phosphate  (cytosol)
   Genes: WP_068714744.1 or WP_068716791.1

118. Undecaprenol-phosphate galactosephosphotransferase (UDCPGT)
   2 H+ + Undecaprenyl phosphate + UDPgalactose -> UMP + Undecaprenyl diphosphate galactose  (cytosol)

119. Undecaprenyl phosphate 4-amino-4-deoxy L-arabinose synthase (UPLA4NT)
   Undecaprenyl phosphate + Uridine 5''-diphospho-{beta}-4-deoxy-4-amino-L-arabinose -> Undecaprenyl phosphate-4-amino-4-deoxy-L-arabinose + UDP  (cytosol)
   Genes: WP_068716423.1

120. Undecaprenyl-diphosphatase (periplasm) (UDCPDPex)
   H2O + Undecaprenyl diphosphate -> H+ + Phosphate + Undecaprenyl phosphate  (extracellular space)
   Genes: WP_068716791.1